MapMan bin: Solute transport > porins > outer membrane porin (OEP21)
Species: Schrenkiella parvula
Database: MapMan bin assignment (PLAZA 5.0)
Identifier: 24.4.2
Parent bin: Solute transport > porins

Genes assigned to this bin (2):
- Sp1g18510
- Sp5g31560
